Chromatin organisation > nucleosome remodeling > SWI/SNF chromatin remodeling complexes > core modules > ATPase component SYD/BRM/MINU
Phyllostachys edulis, MapMan bin assignment (PLAZA 5.0)

Identifier: 12.4.1.1.1
Parent bin: Chromatin organisation > nucleosome remodeling > SWI/SNF chromatin remodeling complexes > core modules

Genes assigned to this bin (5):
PH02Gene33041 PH02Gene05272 PH02Gene17389 PH02Gene05667 PH02Gene31121
